RNA processing > organelle machinery > RNA modification > C-to-U RNA editing > PPR-type RNA editing factor activities > RNA editing factor (MEF18)
Zea mays, MapMan bin assignment (PLAZA 5.0)

Identifier: 16.11.3.3.4.13
Parent bin: RNA processing > organelle machinery > RNA modification > C-to-U RNA editing > PPR-type RNA editing factor activities

Genes assigned to this bin (1):
- LOC100281801 (uncharacterized LOC100281801)
